# fgf21
Organism: Danio rerio

Receptors in cell-cell communication lists:
- fgfr1a (Fibroblast growth factor receptor 1-A): listed by ConnectomeDB2025; inferred from the human pair; PMID 16597617
- fgfr2 (Fibroblast growth factor receptor 2): listed by ConnectomeDB2025; inferred from the human pair; PMID 16597617
- fgfr3 (Fibroblast growth factor receptor 3): listed by ConnectomeDB2025; inferred from the human pair; PMID 16597617
- fgfr4 (Fibroblast growth factor receptor 4): listed by ConnectomeDB2025; inferred from the human pair; PMID 16597617
- klb: listed by ConnectomeDB2025; inferred from the human pair; PMID 22442730